Organism: Mycolicibacterium chubuense. Proteins placed by automatic annotation (unreviewed entries).

Sub-pathway: phenylpyruvate from prephenate
Step 1 of 1: prephenate dehydratase (EC 4.2.1.51). Genes: pheA (MCHUDSM44219_05110, A0A0J6VRH2)
  prephenate + H(+) = 3-phenylpyruvate + CO2 + H2O [RHEA:21648]

Pathway: L-phenylalanine biosynthesis (amino-acid biosynthesis) in Mycolicibacterium chubuense.
